RNA biosynthesis > transcriptional regulation > bZIP  transcription factor superfamily > TGA transcription factor activity > transcription factor (TGA)
Gossypium hirsutum, MapMan bin assignment (PLAZA 5.0)

Identifier: 15.5.4.4.1
Parent bin: RNA biosynthesis > transcriptional regulation > bZIP  transcription factor superfamily > TGA transcription factor activity

Genes assigned to this bin (35):
Gohir.A01G187100, Gohir.A01G194600, Gohir.A02G075300, Gohir.A05G081300, Gohir.A06G039900, Gohir.A07G110200, Gohir.A09G095400, Gohir.A09G126400, Gohir.A10G086300, Gohir.A10G187200, Gohir.A11G197200, Gohir.A11G307000, Gohir.A12G092700, Gohir.A12G169200, Gohir.A13G000200, Gohir.A13G004300, Gohir.A13G053554, Gohir.D01G182600, Gohir.D01G184800, Gohir.D02G082400, Gohir.D05G084300, Gohir.D06G040900, Gohir.D07G113800, Gohir.D07G117040, Gohir.D09G095100,
Gohir.D09G123100, Gohir.D10G102400, Gohir.D10G194500, Gohir.D11G225700, Gohir.D11G322500, Gohir.D12G094100, Gohir.D12G172500, Gohir.D13G001800, Gohir.D13G004100, Gohir.D13G070900
